One subsystem of EMBL GEMs Rhizobium flavum YW14, a genome-scale metabolic model of Rhizobium flavum YW14: 3 reactions and 2 genes.
The model file names no subsystems; reactions are grouped by the subsystem or pathway that their identifiers have in BiGG, VMH, KEGG or MetaCyc, so a group may be only a fragment of its pathway.

- D-Fructose 1-phosphate <=> Dihydroxyacetone phosphate + D-Glyceraldehyde in the cytosol. D Fructose 1 phosphate D glyceraldehyde 3 phosphate lyase (EC 4.1.2.13), no gene assigned.
- GTP + H+ + D-Mannose 1-phosphate => GDP-D-mannose + Diphosphate in the cytosol. Mannose 1 phosphate guanylyltransferase (EC 2.7.7.13), encoded by WP_077548744.1.
- NAD+ + D-Sorbitol => D-Fructose + H+ + NADH in the cytosol. D sorbitol dehydrogenase  D fructose producing (EC 1.1.1.15), encoded by WP_077548613.1.

Subsystem: Fructose and mannose metabolism